# Tryptophan metabolism - Halomicronema hongdechloris
KEGG pathway hhg00380
Organism: Halomicronema hongdechloris (Prokaryotes > Bacteria > Cyanobacteriota > Halomicronema)
Genes are placed on KEGG's reference pathway by orthology. The organism may not use every step.
Only part of this genome's gene assignments is listed here.
Class: Metabolism > Amino acid metabolism

Reactions:
* (Indol-3-yl)acetamide => Indole-3-acetate. (Indol-3-yl)acetamide + H2O <=> Indole-3-acetate + Ammonia (R03096, EC 3.5.1.4). Catalysed by amidase: XM38_001060.
* 2-Oxoadipate => Glutaryl-CoA. 2-Oxoadipate + CoA + NAD+ <=> Glutaryl-CoA + CO2 + NADH + H+ (R01933, EC 1.2.1.-). Catalysed by dihydrolipoyl dehydrogenase: XM38_047700.
